Organism: Microvirga brassicacearum. Proteins placed by automatic annotation (unreviewed entries).

Member: N-acetylmuramic acid 6-phosphate etherase (EC 4.2.1.126). Genes: murQ (FEZ63_08365, A0A5N3PC93)
  N-acetyl-D-muramate 6-phosphate + H2O = N-acetyl-D-glucosamine 6-phosphate + (R)-lactate [RHEA:26410]

Pathway: N-acetylmuramate degradation (amino-sugar metabolism) in Microvirga brassicacearum.
